16bestgem Ectocarpus fasciculatus MALE: L-leucine degradation I
Organism: Ectocarpus fasciculatus
6 reactions and 22 genes.

reaction | equation | compartment | EC | gene rule | PMID
L-Leucine:2-oxoglutarate aminotransferase | L-leucine + 2-oxoglutarate <=> L-glutamate + 4-methyl-2-oxopentanoate | cytosol | - | (E_fasciculatus_M_contig173_5171_1) or (E_fasciculatus_M_contig1_251_1) or (E_fasciculatus_M_contig1_250_1 and E_fasciculatus_M_contig1_246_1) or (E_fasciculatus_M_contig1_250_1) or (E_fasciculatus_M_contig1_246_1) | -
4-methyl-2-oxopentanoate dehydrogenase (acylating) | 4-methyl-2-oxopentanoate + coenzyme A + NAD+ => 3-methylbutanoyl-CoA + CO2 + NADH | cytosol | - | (E_fasciculatus_M_contig6_15456_1) or (E_fasciculatus_M_contig6_15457_1) or (E_fasciculatus_M_contig240_8081_1) | -
3-methylbutanoyl-CoA:(acceptor) oxidoreductase | 3-methylbutanoyl-CoA + an oxidized electron-transfer flavoprotein + H+ => 3-methylcrotonyl-CoA + a reduced electron-transfer flavoprotein | cytosol | - | E_fasciculatus_M_contig7_16505_1 | -
3-Methylcrotonoyl-CoA:carbon-dioxide ligase (ADP-forming) | 3-methylcrotonyl-CoA + hydrogencarbonate + ATP => 3-methylglutaconyl-CoA + ADP + phosphate + H+ | cytosol | - | (E_fasciculatus_M_contig53_14460_1) or (E_fasciculatus_M_contig137_3087_1) or (E_fasciculatus_M_contig35_11277_1) or (E_fasciculatus_M_contig80_17781_1) or (E_fasciculatus_M_contig55_14713_1) or (E_fasciculatus_M_contig84_18052_1) or (E_fasciculatus_M_contig255_8532_1) or (E_fasciculatus_M_contig80_17781_1 and E_fasciculatus_M_contig137_3087_1) or (E_fasciculatus_M_contig16_4511_1) or (E_fasciculatus_M_contig70_16803_1) or (E_fasciculatus_M_contig8_17683_1) | -
(S)-3-Hydroxy-3-methylglutaryl-CoA hydro-lyase | (S)-3-hydroxy-3-methylglutaryl-CoA <=> H2O + 3-methylglutaconyl-CoA | cytosol | - | (E_fasciculatus_M_contig171_5077_1) or (E_fasciculatus_M_contig109_1246_1) or (E_fasciculatus_M_contig242_8114_1) | -
(S)-3-Hydroxy-3-methylglutaryl-CoA acetoacetate-lyase | (S)-3-hydroxy-3-methylglutaryl-CoA => acetoacetate + acetyl-CoA | cytosol | - | (E_fasciculatus_M_contig252_8470_1) or (E_fasciculatus_M_contig8_17683_1) | -

Genes: E_fasciculatus_M_contig6_15456_1, E_fasciculatus_M_contig6_15457_1, E_fasciculatus_M_contig240_8081_1, E_fasciculatus_M_contig173_5171_1, E_fasciculatus_M_contig1_251_1, E_fasciculatus_M_contig1_250_1, E_fasciculatus_M_contig1_246_1, E_fasciculatus_M_contig252_8470_1, E_fasciculatus_M_contig8_17683_1, E_fasciculatus_M_contig53_14460_1, E_fasciculatus_M_contig137_3087_1, E_fasciculatus_M_contig35_11277_1, E_fasciculatus_M_contig80_17781_1, E_fasciculatus_M_contig55_14713_1, E_fasciculatus_M_contig84_18052_1, E_fasciculatus_M_contig255_8532_1, E_fasciculatus_M_contig16_4511_1, E_fasciculatus_M_contig70_16803_1, E_fasciculatus_M_contig171_5077_1, E_fasciculatus_M_contig109_1246_1, E_fasciculatus_M_contig242_8114_1, E_fasciculatus_M_contig7_16505_1